Glycolysis in Persicirhabdus sediminis

Class: Carbohydrate degradation. Proteins placed by automatic annotation (unreviewed entries).

Sub-pathway: D-glyceraldehyde 3-phosphate and glycerone phosphate from D-glucose
Step 2 of 4: glucose-6-phosphate isomerase (EC 5.3.1.9). Genes: pgi (JIN82_09215, A0A8J7SMV5)
  alpha-D-glucose 6-phosphate = beta-D-fructose 6-phosphate [RHEA:11816]
Step 3 of 4: 6-phosphofructokinase (EC 2.7.1.11). Genes: pfkA (JIN82_07905, A0A8J7MCY7), JIN82_12630 (A0A8J7SKE1)
  beta-D-fructose 6-phosphate + ATP = beta-D-fructose 1,6-bisphosphate + ADP + H(+) [RHEA:16109]
Step 4 of 4: fructose-bisphosphate aldolase (EC 4.1.2.13). Genes: fbaA (JIN82_00865, A0A8J7MC44)
  beta-D-fructose 1,6-bisphosphate = D-glyceraldehyde 3-phosphate + dihydroxyacetone phosphate [RHEA:14729]

Sub-pathway: pyruvate from D-glyceraldehyde 3-phosphate
Step 3 of 5: phosphoglycerate mutase (2,3-diphosphoglycerate-dependent) (EC 5.4.2.11); phosphoglycerate mutase (2,3-diphosphoglycerate-independent) (EC 5.4.2.12). Genes: gpmI (JIN82_06995, A0A8J7SJ58)
  (2R)-2-phosphoglycerate = (2R)-3-phosphoglycerate [RHEA:15901]
Step 4 of 5: phosphopyruvate hydratase (EC 4.2.1.11). Genes: eno (JIN82_15260, A0A8J7MGB7)
  (2R)-2-phosphoglycerate = phosphoenolpyruvate + H2O [RHEA:10164]
Step 5 of 5: pyruvate kinase (EC 2.7.1.40). Genes: pyk (JIN82_09925, A0A8J7MCZ6)
  pyruvate + ATP = phosphoenolpyruvate + ADP + H(+) [RHEA:18157]
